# Lipid metabolism > glycerolipid biosynthesis > phosphatidylethanolamine > mitochondrial phosphatidylserine decarboxylation pathway > phosphatidylserine-transfer-dependent route

Organism: Durio zibethinus
Source: MapMan bin assignment (PLAZA 5.0)

Lipid metabolism > glycerolipid biosynthesis > phosphatidylethanolamine > mitochondrial phosphatidylserine decarboxylation pathway > phosphatidylserine-transfer-dependent route > UPS2-Mdm35 phospholipid transfer complex (3):
Duzib168G0296 Duzib150G0087 Duzib150G0643

Identifier: 5.2.4.3.1
Parent bin: Lipid metabolism > glycerolipid biosynthesis > phosphatidylethanolamine > mitochondrial phosphatidylserine decarboxylation pathway
Child terms with annotated genes: Lipid metabolism > glycerolipid biosynthesis > phosphatidylethanolamine > mitochondrial phosphatidylserine decarboxylation pathway > phosphatidylserine-transfer-dependent route > UPS2-Mdm35 phospholipid transfer complex (3)
